Integrated stress response (ISR) signaling pathway - Klebsiella pasteurii
KEGG pathway kpas04156
Organism: Klebsiella pasteurii (Prokaryotes > Bacteria > Enterobacteria > Klebsiella)
Genes are placed on KEGG's reference pathway by orthology. The organism may not use every step.
Class: Cellular Processes > Cell growth and death

[Genes]
dnaK (LUW96_10750): molecular chaperone DnaK [K04043]
groL (LUW96_08840): chaperonin GroEL [K04077; EC 5.6.1.7]
htpG (LUW96_13375): molecular chaperone HtpG [K04079]
LUW96_23820: gamma-glutamylcyclotransferase [K07232; EC 4.3.2.7]
LUW96_01425: tRNA-Met [K14230]
